Lipid metabolism > glycerolipid biosynthesis > phosphatidylethanolamine > lyso-phosphatidylethanolamine acyltransferase (LPEAT)
Lactuca sativa, MapMan bin assignment (PLAZA 5.0)

Identifier: 5.2.4.4
Parent bin: Lipid metabolism > glycerolipid biosynthesis > phosphatidylethanolamine

Genes assigned to this bin (4):
- Lsat_1_v5_gn_1_18240
- Lsat_1_v5_gn_4_121720
- Lsat_1_v5_gn_4_37220
- Lsat_1_v5_gn_7_6740
